Organism: Rattus norvegicus (translated from human by orthology)

Regulation collected from pathway and interaction resources:
1. Ptgs2 (Prostaglandin G/H synthase 2) activates [this gene product] [SIGNOR; PMID 22225874]
2. Signalling regulators without a cited paper, each activates [this gene product]: A0A8I5Y6P1, A0A8I5ZN08, A0A8I6A4N8, A0A8I6AEQ7, A0A8I6ANZ6, A6HJ62, A6KRA3, Cdh1, Csf1, Dhx9, F6PTF1, Fos, Gata3, Ifna1, Ifna4l1, Ifng, Il13, Il2, Jun, LOC120103158, LOC120103159, LOC120103164, Maf, Nfatc1, Notch1, Npy, Rbpj, Snd1, Stat5b, Vcam1 [Wang]; Atf2, D4A5V8, Nfkb1 [Cui2007, Wang]
3. Signalling regulators without a cited paper, each activates (majority of sources) or inhibits [this gene product]: A0A8I6ADL6 [Cui2007, Wang]
4. Signalling regulators without a cited paper, each inhibits [this gene product]: A6H9E6, A6JGS6, A6JXQ0, A6K4I9, Bcl6, Cr2, Icam1, Nfatc3, Nr3c1, Ptpn1, Ptprc, Rnf128 [Wang]
5. A6JXQ0 induces transcription of [this gene product] [CytReg, ExTRI, IntAct, KEGG, NTNU.Curated, PAZAR, SIGNOR, TFactS, DoRothEA confidence A; PMID 10069428, 10772943, 10894164, 11687571, 11781715, 11956291, 12218118, 12355451, 12594266, 15048722, 15539155, 15684054, 17645498, 18217957, 18962896, 19915002, 21799768, 22226971, 23612709, 25037220, 7989759, 8284217, 8524816, 8668213, 9133600, 9310836, 9430230, 9845517, 9916709]
6. Gata3 induces transcription of [this gene product] [CytReg, ExTRI, KEGG, SIGNOR, TRRUST, DoRothEA confidence A; PMID 10894164, 11093124, 11336690, 11893731, 12876556, 15832295, 15941711, 16266280, 16498264, 17277157, 17658278, 18167455, 19881507, 20636338, 21131966, 21536806, 21989417, 22039304, 22226971, 23232398, 25037220, 25861992, 26840450, 9442389, 9780145, 9780146, 9846495]
7. Maf induces transcription of [this gene product] [CytReg, ExTRI, KEGG, Pavlidis2021, TRRUST, DoRothEA confidence A; PMID 11956291, 14688382, 15495158, 15728480, 15832295, 16498264, 17057718, 17507085, 18167455, 19348920, 19553542, 22798672, 24821970, 25037220, 26278622, 8674125, 9442389, 9686601, 9815263, 9889198]
8. Nfatc1 induces transcription of [this gene product] [CytReg, ExTRI, KEGG, NTNU.Curated, SIGNOR; PMID 10623828, 11781715, 12355451, 12374808, 12594266, 15048722, 15539155, 19915002, 21398617, 21989417, 25037220, 8083467, 8336717, 8668213, 9133600, 9200436, 9310836]
9. A6HIJ2 activates (majority of sources) or inhibits [this gene product] [CytReg, ExTRI, KEGG, NTNU.Curated, SIGNOR, TRRUST, DoRothEA confidence A; PMID 15684054, 16473879, 17195845, 17541280, 18504404, 18819071, 19348920, 20193034, 21983879, 22521571, 23232398, 23768572]
10. Cebpb (CCAAT/enhancer-binding protein beta) induces transcription of [this gene product] [CytReg, ExTRI, RegNetwork, TRED, TRRUST, DoRothEA confidence A; PMID 11009091, 12516545, 15048722, 15922518, 16585579, 19915002, 23913966, 7594540, 8709636, 9442389]
11. Rela induces transcription of [this gene product] [CytReg, ExTRI, GEREDB, KEGG, RegNetwork, TFactS, TRED, TRRUST, DoRothEA confidence A; PMID 12516545, 14688382, 15048722, 19915002, 20139176, 21989417, 25037220, 8083467, 8135784, 8524816]
12. Jun (Transcription factor Jun) induces transcription of [this gene product] [CytReg, ExTRI, KEGG, TFactS; PMID 10772943, 12594266, 15546613, 21454593, 21989417, 8996240, 9133600, 9310836, 9889198]
13. A0A0G2JXN7 induces transcription of [this gene product] [CytReg, ExTRI, GEREDB, IntAct, Pavlidis2021, SIGNOR; PMID 11956291, 12374808, 19592658, 21890374, 21957289, 26278622]
14. Nfkb1 induces transcription of [this gene product] [CytReg, ExTRI, KEGG, RegNetwork, TFactS, TRED, TRRUST, DoRothEA confidence A; PMID 12516545, 14688382, 7807002, 8083467, 8135784, 8524816]
15. Foxp3 induces transcription of [this gene product] [ExTRI, GEREDB, HTRIdb, NTNU.Curated; PMID 18374871, 18395799, 19775525, 20573297, 20554955]
16. A6HJ62 induces transcription of [this gene product] [CytReg, ExTRI, KEGG; PMID 10421786, 17041005, 18820682, 23727894]
17. Bcl6 induces transcription of [this gene product] [CytReg, ExTRI; PMID 10490661, 11374866, 12097386, 9110977]
18. Pou2f1 activates (majority of sources) or inhibits [this gene product] [CytReg, ExTRI, GEREDB, NTNU.Curated, RegNetwork, SIGNOR, TRED, TRRUST, DoRothEA confidence A; PMID 11781715, 19804407, 26840450, 7989759]
19. Ezh2 induces transcription of [this gene product] [CytReg; PMID 16009709, 21624129, 24108699]
20. Fos (Protein c-Fos) induces transcription of [this gene product] [CytReg, KEGG; PMID 10772943, 7665092, 9133600]
21. Irf1 induces transcription of [this gene product] [CytReg, ExTRI, TFe, DoRothEA confidence A; PMID 12479817, 19556165, 25280793]
22. Spi1 induces transcription of [this gene product] [CytReg, ExTRI; PMID 11150515, 19592658, 21957289]
23. A0A0G2JSI8 induces transcription of [this gene product] [ExTRI, HTRIdb; PMID 23554843, 20610535]
24. Egr1 induces transcription of [this gene product] [CytReg, ExTRI, PAZAR, DoRothEA confidence D; PMID 19915002, 21841136]
25. Gata1 (Erythroid transcription factor) induces transcription of [this gene product] [CytReg; PMID 15739164, 21454593]
26. Gata2 (Endothelial transcription factor GATA-2) induces transcription of [this gene product] [CytReg; PMID 15739164, 21454593]
27. Irf2 induces transcription of [this gene product] [CytReg, ExTRI, JASPAR, TRRUST, DoRothEA confidence C; PMID 12479817, 7930616]
28. Nfam1 regulates transcription of [this gene product] [PAZAR; PMID 10772943, 9310836]
29. Rel induces transcription of [this gene product] [CytReg, ExTRI; PMID 15048722, 21890374]
30. Runx1 induces transcription of [this gene product] [CytReg, GEREDB; PMID 17195845, 19689732]
31. Runx3 represses transcription of [this gene product] [CytReg, ExTRI, GEREDB, NTNU.Curated; PMID 17195845, 19338776]
32. Satb1 induces transcription of [this gene product] [CytReg, ExTRI, GEREDB, TRRUST, DoRothEA confidence D; PMID 17057718, 21799768]
33. Stat5b induces transcription of [this gene product] [CytReg, ExTRI; PMID 10421786, 18820682]
34. Yy1 induces transcription of [this gene product] [CytReg, ExTRI, NTNU.Curated, TRRUST, DoRothEA confidence D; PMID 11687571, 21989417]
35. A0A8I5ZMQ8 induces transcription of [this gene product] [CytReg, ExTRI, PAZAR, DoRothEA confidence D; PMID 19124743]
36. A0A8I5ZY95 induces transcription of [this gene product] [CytReg; PMID 22039304]
37. A6HB98 induces transcription of [this gene product] [CytReg; PMID 27888289]
38. A6HG30 induces transcription of [this gene product] [CytReg; PMID 11374866]
39. Batf (Basic leucine zipper transcriptional factor ATF-like) induces transcription of [this gene product] [Pavlidis2021; PMID 26278622]
40. Crebbp induces transcription of [this gene product] [TRRUST; PMID 10946277]
41. Crem induces transcription of [this gene product] [CytReg; PMID 9545284]
42. Egr2 (E3 SUMO-protein ligase EGR2) induces transcription of [this gene product] [CytReg; PMID 19915002]
43. Egr3 (Early growth response protein 3) induces transcription of [this gene product] [CytReg; PMID 19915002]
44. Ets1 induces transcription of [this gene product] [CytReg, PAZAR, DoRothEA confidence D; PMID 25861992]
45. Ikzf1 induces transcription of [this gene product] [CytReg; PMID 19828627]
46. Lbp regulates transcription of [this gene product] [PAZAR; PMID 10973979]
47. Lef1 induces transcription of [this gene product] [CytReg, ExTRI, NTNU.Curated, Pavlidis2021, SIGNOR; PMID 18579517]
48. Nfya induces transcription of [this gene product] [CytReg; PMID 7930616]
49. Nfyb represses transcription of [this gene product] [CytReg; PMID 7930616]
50. Nr3c1 induces transcription of [this gene product] [CytReg; PMID 10623828]
51. Spic induces transcription of [this gene product] [ExTRI, TRRUST, DoRothEA confidence D; PMID 16647686]
52. Tp53 (Cellular tumor antigen p53) represses transcription of [this gene product] [ExTRI, GEREDB, NTNU.Curated, RegNetwork, TRED, DoRothEA confidence D; PMID 8877730]
53. Binding partners, no direction known: Kitlg [KEGG]

Target: Il4
Identifier: P20096
Protein name: Interleukin-4